Organism: Enorma massiliensis. Proteins placed by automatic annotation (unreviewed entries).

Sub-pathway: IMP from hypoxanthine
Step 1 of 1: hypoxanthine phosphoribosyltransferase (EC 2.4.2.8). Genes: B5G21_09585 (A0A1Y3U545)
  GMP + diphosphate = guanine + 5-phospho-alpha-D-ribose 1-diphosphate [RHEA:25424]
  IMP + diphosphate = hypoxanthine + 5-phospho-alpha-D-ribose 1-diphosphate [RHEA:17973]

Pathway: IMP biosynthesis via salvage pathway (purine metabolism) in Enorma massiliensis.
